Organism: Solanum lycopersicum
Source: MapMan bin assignment (PLAZA 5.0)

Genes assigned to this bin (1):
- LOC101260673 (coproporphyrinogen-III oxidase 1, chloroplastic)

MapMan bin: Coenzyme metabolism > tetrapyrrol biosynthesis > protoporphyrin IX formation > coproporphyrinogen III oxidase activities > oxygen-dependent coproporphyrinogen III oxidase (HemF)
Identifier: 7.12.4.2.1
Parent bin: Coenzyme metabolism > tetrapyrrol biosynthesis > protoporphyrin IX formation > coproporphyrinogen III oxidase activities
